# TGF-beta signaling pathway - Camelus bactrianus (Bactrian camel)
KEGG pathway cbai04350
Organism: Camelus bactrianus (Bactrian camel) (Eukaryotes > Animals > Mammals > Artiodactyla)
Genes are placed on KEGG's reference pathway by orthology. The organism may not use every step.
Class: Environmental Information Processing > Signal transduction

Interactions and regulation (reference wiring, genes placed by orthology):
Key: -> activation, -| inhibition, => induced expression, =| repressed expression, --- binding, -+- dissociation, ..> indirect effect, -/- lost interaction, ... state change.
BMP2/BMP4/BMP6 -> BMPR1A/BMPR1B/ACVR1
BMPR1A/BMPR1B/ACVR1 -> SMAD1/SMAD5/SMAD9 (phosphorylation)
BMPR1A/BMPR1B/ACVR1 --- BMPR2/ACVR2A; NEO1
INHBB -> BMPR1A/BMPR1B/ACVR1
the complex of SMAD4 + SMAD1/SMAD5/SMAD9 => HAMP
the complex of Fe3+ + TF/105063256 [TF] -> TFRC
TFRC -> the complex of TFR2 + HFE
Fe3+ --- TF/105063256 [TF]
RGMA/RGMB --- BMPR1A/BMPR1B/ACVR1
SMAD1/SMAD5/SMAD9 -> SMAD4
HFE --- TFR2
GREM1/GREM2 -| BMP2 group (BMP2, BMP4, BMP5, BMP6, BMP7, BMP8B, BMP8A, GDF5, GDF6, AMH)
BMP2 group -> BMPR2/AMHR2
NBL1 -| BMP2 group
CHRD -| BMP2 group
BMP2/BMP4 -> BMPR1A/BMPR1B/ACVR1
NOG -| BMP2 group
BAMBI -| BMPR1A/BMPR1B/ACVR1
the complex of SMAD4 + SMAD1/SMAD5/SMAD9 => ID1 group (ID1, ID2, ID3, ID4)
MAPK1/MAPK3 -| SMAD1/SMAD5/SMAD9; SMAD2/SMAD3
SMAD2/SMAD3 -> SMAD4
TMEM53 -| SMAD1/SMAD5/SMAD9
LEMD3 -| SMAD1/SMAD5/SMAD9; SMAD2/SMAD3
THBS1 -| LTBP1
LTBP1 -| TGFB1/TGFB2/TGFB3
TGFB1/TGFB2/TGFB3 -> TGFBR2
TGFBR2 -> RHOA; PPP2R1A group (PPP2R1A, PPP2R1B, PPP2CB, PPP2CA)
PPP2R1A group -> RPS6KB1/RPS6KB2 (dephosphorylation)
RHOA -> ROCK1
DCN -| TGFB1/TGFB2/TGFB3
IFNG -> SMAD6/SMAD7 (indirect effect)
SMAD6/SMAD7 -| SMAD2/SMAD3; SMAD1/SMAD5/SMAD9
SMAD6/SMAD7 --- SMURF2/SMURF1
SMURF2/SMURF1 -| the complex of TGFBR2 + TGFBR1
TNF -> SMAD6/SMAD7 (indirect effect)
BAMBI -| TGFBR1
TGFBR1 -> SMAD2/SMAD3 (phosphorylation)
ZFYVE16/ZFYVE9 -+- SMAD2/SMAD3
the complex of SMAD4 + SMAD2/SMAD3 -> the complex of TFDP1 + E2F5/E2F4 + RBL1
the complex of TFDP1 + E2F5/E2F4 + RBL1 =| MYC
MYC -| CDKN2B
the complex of SKP1 + CUL1 + RBX1 -| SMAD2/SMAD3
SKI --- the complex of NCOR1 + SKIL + HDAC1/HDAC2 + SIN3A
the complex of SKI + NCOR1 + SKIL + HDAC1/HDAC2 + SIN3A -| SMAD4
FMOD -| TGFB1/TGFB2/TGFB3
EMP3 --- TGFBR2
LRRC32/NRROS -> TGFB1/TGFB2/TGFB3 (binding/association)
TGIF1/TGIF2 -| SMAD2/SMAD3
the complex of SP1 + CREBBP/EP300 => CDKN2B
FST -| INHBA group (INHBA, INHBB, INHBC, INHBE)
INHBA group -> ACVR2A/ACVR2B
INHBA group -| TGFB1/TGFB2/TGFB3; NODAL
NODAL -> ACVR2A/ACVR2B
IGSF1 -| ACVR1/ACVR1B
ACVR1/ACVR1B -> SMAD2/SMAD3 (phosphorylation)
BAMBI -| ACVR1/ACVR1B
ACVR1B/ACVR1C -> SMAD2/SMAD3 (phosphorylation)
the complex of SMAD4 + SMAD2/SMAD3 => PITX2

Genes:
SKP1 (105082123): S-phase kinase-associated protein 1 [K03094]
TNF (105074074): tumor necrosis factor [K03156]
CUL1 (105068877): cullin-1 [K03347]
PPP2R1A (105067189): serine/threonine-protein phosphatase 2A 65 kDa regulatory subunit A alpha isoform [K03456]
PPP2R1B (105080043): serine/threonine-protein phosphatase 2A 65 kDa regulatory subunit A beta isoform [K03456]
RBX1 (105073197): E3 ubiquitin-protein ligase RBX1 [K03868; EC 2.3.2.32]
MAPK1 (105069349): mitogen-activated protein kinase 1 [K04371; EC 2.7.11.24]
MAPK3 (105082839): mitogen-activated protein kinase 3 [K04371; EC 2.7.11.24]
MYC (105082940): myc proto-oncogene protein [K04377]
PPP2CB (105067621): serine/threonine-protein phosphatase 2A catalytic subunit beta isoform [K04382; EC 3.1.3.16]
PPP2CA (105082124): serine/threonine-protein phosphatase 2A catalytic subunit alpha isoform [K04382; EC 3.1.3.16]
TGFBR2 (105072636): TGF-beta receptor type-2 [K04388; EC 2.7.11.30]
CREBBP (105064798): CREB-binding protein [K04498; EC 2.3.1.48]
EP300 (105073084): LOW QUALITY PROTEIN: histone acetyltransferase p300 [K04498; EC 2.3.1.48]
SMAD2 (105074009): mothers against decapentaplegic homolog 2 [K04500]
SMAD4 (105073943): mothers against decapentaplegic homolog 4 [K04501]
RHOA (105080261): transforming protein RhoA [K04513]
ROCK1 (105071393): rho-associated protein kinase 1 isoform X1 [K04514; EC 2.7.11.39]
NCOR1 (105084036): nuclear receptor corepressor 1-like [K04650]
CHRD (105072304): chordin [K04657]
NOG (105065891): noggin [K04658]
DCN (105064493): decorin [K04660]
FST (105077820): follistatin [K04661]
BMP4 (105074585): bone morphogenetic protein 4 [K04662]
BMP5 (105083884): bone morphogenetic protein 5 [K04663]
GDF5 (105073523): growth differentiation factor 5 [K04664]
AMH (105078364): anti-mullerian hormone [K04665]
NODAL (105066340): nodal [K04666]
INHBA (105062799): inhibin beta A chain [K04667]
ACVR2A (105065196): activin receptor type-2A [K04670; EC 2.7.11.30]
BMPR2 (105082288): bone morphogenetic protein receptor type-2 [K04671; EC 2.7.11.30]
AMHR2 (105076286): anti-Muellerian hormone type-2 receptor isoform X1 [K04672; EC 2.7.11.30]
BMPR1A (105068006): bone morphogenetic protein receptor type-1A [K04673; EC 2.7.11.30]
TGFBR1 (105067391): TGF-beta receptor type-1 [K04674; EC 2.7.11.30]
ACVR1 (105081927): activin receptor type-1 [K04675; EC 2.7.11.30]
SMAD1 (105068671): mothers against decapentaplegic homolog 1 [K04676]
SMAD6 (105069449): mothers against decapentaplegic homolog 6 [K04677]
SMURF2 (105063966): E3 ubiquitin-protein ligase SMURF2 [K04678; EC 2.3.2.26]
SMURF1 (105077220): E3 ubiquitin-protein ligase SMURF1 [K04678; EC 2.3.2.26]
ZFYVE16 (105064340): MAD, mothers against decapentaplegic interacting protein [K04679]
ZFYVE9 (105066451): MAD, mothers against decapentaplegic interacting protein [K04679]
ID1 (105073587): DNA-binding protein inhibitor ID-1 isoform X1 [K04680]
RBL1 (105073617): retinoblastoma-like protein 1 [K04681]
E2F5 (105066549): transcription factor E2F5 isoform X1 [K04682]
E2F4 (105074888): transcription factor E2F4 [K04682]
TFDP1 (105066877): transcription factor Dp-1 [K04683]
SP1 (105076285): transcription factor Sp1 [K04684]
CDKN2B (105071281): cyclin-dependent kinase 4 inhibitor B [K04685]
PITX2 (105067963): pituitary homeobox 2 isoform X1 [K04686]
IFNG (105081344): interferon gamma [K04687]
RPS6KB1 (105065845): ribosomal protein S6 kinase beta-1 isoform X1 [K04688; EC 2.7.11.1]
RPS6KB2 (105070333): ribosomal protein S6 kinase beta-2 isoform X1 [K04688; EC 2.7.11.1]
HDAC1 (105066765): histone deacetylase 1 [K06067; EC 3.5.1.98]
HDAC2 (105077144): histone deacetylase 2 [K06067; EC 3.5.1.98]
TFRC (105072396): transferrin receptor protein 1 [K06503]
NEO1 (105069209): neogenin isoform X1 [K06766]
FBN1 (105077074): fibrillin-1 [K06825]
RGMB (105070046): RGM domain family member B [K06847]
FMOD (105062216): fibromodulin [K08121]
BAMBI (105071671): BMP and activin membrane-bound inhibitor [K10162]
SIN3A (105069174): paired amphipathic helix protein Sin3a [K11644]
TGFB1 (105062879): transforming growth factor beta-1 [K13375]
TGFB2 (105083972): transforming growth factor beta-2 isoform X1 [K13376]
TGFB3 (105075375): LOW QUALITY PROTEIN: transforming growth factor beta-3 [K13377]
ACVR1B (105076250): activin receptor type-1B [K13567; EC 2.7.11.30]
ACVR1C (105081926): activin receptor type-1C [K13568; EC 2.7.11.30]
BMPR1B (105067883): bone morphogenetic protein receptor type-1B isoform X1 [K13578; EC 2.7.11.30]
ACVR2B (105061733): activin receptor type-2B [K13596; EC 2.7.11.30]
TF (105063255): transferrin [K14736]
105063256: transferrin [K14736]
BMP6 (105061632): bone morphogenetic protein 6 [K16620]
BMP7 (105071819): bone morphogenetic protein 7 isoform X1 [K16621]
BMP8B (105072864): bone morphogenetic protein 8 [K16622]
BMP8A (105072865): bone morphogenetic protein 8 [K16622]
SMAD5 (105082148): mothers against decapentaplegic homolog 5 [K16790]
SMAD9 (105066206): mothers against decapentaplegic homolog 9 [K16791]
THBS1 (105076884): LOW QUALITY PROTEIN: thrombospondin-1 [K16857]
ID2 (105076040): DNA-binding protein inhibitor ID-2 [K17693]
ID3 (105070857): DNA-binding protein inhibitor ID-3 [K17694]
ID4 (105084202): DNA-binding protein inhibitor ID-4 [K17695]
SKIL (105066690): Ski-like protein [K18499]
TGIF1 (105071414): homeobox protein TGIF1 isoform X1 [K19383]
LEMD3 (105081353): inner nuclear membrane protein Man1 [K19410]
TGIF2 (105073506): homeobox protein TGIF2 [K19553]
NBL1 (105070907): neuroblastoma suppressor of tumorigenicity 1 [K19558]
LTBP1 (105078953): latent transforming growth factor beta binding protein 1 [K19559]
SMAD7 (105074007): mothers against decapentaplegic homolog 7 [K19631]
GDF6 (105079318): growth differentiation factor 6 [K20012]
BMP2 (105083060): LOW QUALITY PROTEIN: bone morphogenetic protein 2 [K21283]
INHBB (105068401): inhibin beta B chain [K22687]
INHBC (105062123): inhibin beta C chain [K22688]
INHBE (105062124): inhibin beta E chain [K22689]
RGMA (105075171): LOW QUALITY PROTEIN: repulsive guidance molecule A [K23096]
HAMP (105065030): hepcidin [K23106]
GREM1 (105076867): gremlin [K23318]
GREM2 (105083475): gremlin [K23318]
THSD4 (105069224): thrombospondin type-1 domain-containing protein 4 [K23377]
SMAD3 (105069467): mothers against decapentaplegic homolog 3 [K23605]
TFR2 (105067766): transferrin receptor protein 2 [K23910]
IGSF1 (105079658): immunoglobulin superfamily member 1 [K26168]
EMP3 (105062578): epithelial membrane protein 3 [K26257]
LRRC32 (105083572): transforming growth factor beta activator LRRC32 [K26316]
NRROS (105072385): transforming growth factor beta activator LRRC33 [K26317]
SKI (105071190): Ski oncogene [K26503]
HFE (105084152): hereditary hemochromatosis protein [K26535]
TMEM53 (105061942): transmembrane protein 53 [K28359]
